Glyoxylate cycle in Crystallibacter crystallopoietes

Class: Carbohydrate metabolism. Proteins placed by automatic annotation (unreviewed entries).

Sub-pathway: (S)-malate from isocitrate
Step 2 of 2: malate synthase (EC 2.3.3.9). Genes: SAMN04489742_1744 (A0A1H1C529), SAMN04489742_2322 (A0A1H1D8U5)
  glyoxylate + acetyl-CoA + H2O = (S)-malate + CoA + H(+) [RHEA:18181]
